A KEGG organism pathway
Organism: Solanum lycopersicum (tomato) (Eukaryotes > Plants > Eudicots > Nightshade family)
Genes are placed on KEGG's reference pathway by orthology. The organism may not use every step.

[Reaction sequence 1]
Step 1: L-Aspartate => 4-Phospho-L-aspartate. ATP + L-Aspartate <=> ADP + 4-Phospho-L-aspartate (R00480, EC 2.7.2.4). Catalysed by aspartate kinase: 101258399; bifunctional aspartokinase / homoserine dehydrogenase 1: 101258465, 101264587.
Step 2: 4-Phospho-L-aspartate => L-Aspartate 4-semialdehyde. L-Aspartate 4-semialdehyde + Orthophosphate + NADP+ <=> 4-Phospho-L-aspartate + NADPH + H+ (R02291, EC 1.2.1.11). Catalysed by aspartate-semialdehyde dehydrogenase: 101258686.
Step 3: L-Aspartate 4-semialdehyde <=> L-Homoserine. L-Homoserine + NAD+ <=> L-Aspartate 4-semialdehyde + NADH + H+ (R01773, EC 1.1.1.3). Catalysed by bifunctional aspartokinase / homoserine dehydrogenase 1: 101258465, 101264587. Alternatively: L-Homoserine + NADP+ <=> L-Aspartate 4-semialdehyde + NADPH + H+ (R01775, EC 1.1.1.3). Catalysed by bifunctional aspartokinase / homoserine dehydrogenase 1: 101258465, 101264587.
Step 4: L-Homoserine => O-Phospho-L-homoserine. ATP + L-Homoserine <=> ADP + O-Phospho-L-homoserine (R01771, EC 2.7.1.39). Catalysed by homoserine kinase: 101248664.
Step 5: O-Phospho-L-homoserine => L-Threonine. O-Phospho-L-homoserine + H2O <=> L-Threonine + Orthophosphate (R01466, EC 4.2.3.1). Catalysed by threonine synthase: 101260521, 101244777.

[Reaction sequence 2]
Step 1: 3-Phospho-D-glycerate <=> 3-Phosphonooxypyruvate. 3-Phospho-D-glycerate + NAD+ <=> 3-Phosphonooxypyruvate + NADH + H+ (R01513, EC 1.1.1.95). Catalysed by D-3-phosphoglycerate dehydrogenase / 2-oxoglutarate reductase: 101266918, 101246616, 101254848.
Step 2: 3-Phosphonooxypyruvate <=> O-Phospho-L-serine. O-Phospho-L-serine + 2-Oxoglutarate <=> 3-Phosphonooxypyruvate + L-Glutamate (R04173, EC 2.6.1.52). Catalysed by phosphoserine aminotransferase: 101254553.
Step 3: O-Phospho-L-serine => L-Serine. O-Phospho-L-serine + H2O <=> L-Serine + Orthophosphate (R00582, EC 3.1.3.3). Catalysed by phosphoserine phosphatase: 101264434.

[Reaction sequence 3]
Step 1: Choline => Betaine aldehyde. Choline + Oxygen + 2 Reduced ferredoxin + 2 H+ <=> Betaine aldehyde + 2 H2O + 2 Oxidized ferredoxin (R07409, EC 1.14.15.7). Catalysed by choline monooxygenase: 101261534, 101249833.
Step 2: Betaine aldehyde => Betaine. Betaine aldehyde + NAD+ + H2O <=> Betaine + NADH + 2 H+ (R02565, EC 1.2.1.8). Catalysed by betaine-aldehyde dehydrogenase: amadh2 (100301929), ADH10A9 (101253497); aldehyde dehydrogenase family 7 member A1: 101252968. Alternatively: Betaine aldehyde + NADP+ + H2O <=> Betaine + NADPH + 2 H+ (R02566, EC 1.2.1.8). Catalysed by betaine-aldehyde dehydrogenase: amadh2, ADH10A9; aldehyde dehydrogenase family 7 member A1: 101252968.

[Reaction sequence 4]
Step 1: Glycine + Lipoylprotein <=> [Protein]-S8-aminomethyldihydrolipoyllysine + CO2 (R03425, EC 1.4.4.2). Catalysed by glycine cleavage system P protein (glycine dehydrogenase): 101260070.
Step 2: [Protein]-S8-aminomethyldihydrolipoyllysine + Tetrahydrofolate <=> Dihydrolipoylprotein + 5,10-Methylenetetrahydrofolate + Ammonia (R04125, EC 2.1.2.10). Catalysed by glycine cleavage system T protein (aminomethyltransferase): 101249137.
Step 3: Dihydrolipoylprotein => Lipoylprotein. Dihydrolipoylprotein + NAD+ <=> Lipoylprotein + NADH + H+ (R03815, EC 1.8.1.4). Catalysed by dihydrolipoyl dehydrogenase: 101245293, 101246429, 101245444, 544237.
Step 4: From the substrate of step 2: Glycine + Tetrahydrofolate => Ammonia + 5,10-Methylenetetrahydrofolate. Glycine + Tetrahydrofolate + NAD+ <=> 5,10-Methylenetetrahydrofolate + Ammonia + CO2 + NADH + H+ (R01221, EC 1.4.1.27). Catalysed by glycine cleavage system P protein (glycine dehydrogenase): 101260070; dihydrolipoyl dehydrogenase: 101245293, 101246429, 101245444, 544237; glycine cleavage system T protein (aminomethyltransferase): 101249137; glycine cleavage system H protein: ADH11A4a (101257194), 101258615, 101244882.

[Reaction sequence 5 (genes listed for only part of it)]
Step 1: Betaine => N,N-Dimethylglycine. Reaction R13016. No gene is listed for this step.
Step 2: N,N-Dimethylglycine => Sarcosine. Reaction R01564 or R01565 or R13028. No gene is listed for this step.
Step 3: Sarcosine => Glycine. Sarcosine + H2O + Oxygen <=> Glycine + Formaldehyde + Hydrogen peroxide (R00610, EC 1.5.3.1). Catalysed by sarcosine oxidase / L-pipecolate oxidase: 101265751.
Step 4: Glycine <=> L-Serine. 5,10-Methylenetetrahydrofolate + Glycine + H2O <=> Tetrahydrofolate + L-Serine (R00945, EC 2.1.2.1). Catalysed by glycine hydroxymethyltransferase: 101250548, 101254439, 101256090, 101264818, 101259725, 101267301, 101263138.
Step 5: L-Serine => Pyruvate. L-Serine <=> Pyruvate + Ammonia (R00220, EC 4.3.1.19). Catalysed by threonine dehydratase: TD2 (543983), 101244823, 100037737.

[Further reactions]
  L-Threonine <=> Glycine. L-Threonine <=> Glycine + Acetaldehyde (R00751, EC 4.1.2.48). Catalysed by threonine aldolase: 101247807.
  Aminoacetone => Methylglyoxal. Aminoacetone + H2O + Oxygen <=> Methylglyoxal + Ammonia + Hydrogen peroxide (R02529, EC 1.4.3.21). Catalysed by primary-amine oxidase: 101253862, cuAO (543808), 101266123, 101253199, 101254319, 101263760.
  Glycine <=> Glyoxylate. Glycine + 2-Oxoglutarate <=> Glyoxylate + L-Glutamate (R00372, EC 2.6.1.4, 2.6.1.44). Catalysed by alanine-glyoxylate transaminase / (R)-3-amino-2-methylpropionate-pyruvate transaminase: 101247011, 101268729; alanine-glyoxylate transaminase / serine-glyoxylate transaminase / serine-pyruvate transaminase: 101055519; glutamate--glyoxylate aminotransferase: 101251709, 101265236.
  Glycine <=> L-Allothreonine. L-Allothreonine <=> Glycine + Acetaldehyde (R06171, EC 4.1.2.48). Catalysed by threonine aldolase: 101247807.
  L-Threonine => 2-Oxobutanoate. L-Threonine <=> 2-Oxobutanoate + Ammonia (R00996, EC 4.3.1.19). Catalysed by threonine dehydratase: TD2, 101244823, 100037737.
  L-Serine <=> Hydroxypyruvate. L-Serine + Pyruvate <=> Hydroxypyruvate + L-Alanine (R00585, EC 2.6.1.51). Catalysed by alanine-glyoxylate transaminase / serine-glyoxylate transaminase / serine-pyruvate transaminase: 101055519.
  L-Serine <=> Glycine. L-Serine + Glyoxylate <=> Hydroxypyruvate + Glycine (R00588, EC 2.6.1.45). Catalysed by alanine-glyoxylate transaminase / serine-glyoxylate transaminase / serine-pyruvate transaminase: 101055519.
  L-Serine <=> D-Serine (R00589, EC 5.1.1.18). Catalysed by serine racemase: 101261640, 101252608, 101252307.
  L-Serine => L-Tryptophan. L-Serine + Indoleglycerol phosphate <=> L-Tryptophan + D-Glyceraldehyde 3-phosphate + H2O (R02722, EC 4.2.1.20). Catalysed by tryptophan synthase alpha chain: 101255433; tryptophan synthase beta chain: 101256422, 101256529, 101249965, 101254921; tryptophan synthase beta chain: 101261400.
  D-Glycerate <=> Hydroxypyruvate. D-Glycerate + NAD+ <=> Hydroxypyruvate + NADH + H+ (R01388, EC 1.1.1.29, 1.1.1.81). Catalysed by glycerate dehydrogenase: 100191110; glyoxylate/hydroxypyruvate reductase: 101251910, 101243827.
  D-Glycerate <=> Hydroxypyruvate. D-Glycerate + NADP+ <=> Hydroxypyruvate + NADPH + H+ (R01392, EC 1.1.1.79, 1.1.1.81). Catalysed by glyoxylate/hydroxypyruvate reductase: 101251910, 101243827.
  D-Glycerate => 3-Phospho-D-glycerate. ATP + D-Glycerate <=> ADP + 3-Phospho-D-glycerate (R01514, EC 2.7.1.31). Catalysed by D-glycerate 3-kinase: 101244755.
  2-Phospho-D-glycerate <=> 3-Phospho-D-glycerate (R01518, EC 5.4.2.11, 5.4.2.12). Catalysed by 2,3-bisphosphoglycerate-dependent phosphoglycerate mutase: 101247124, 101265817; 2,3-bisphosphoglycerate-independent phosphoglycerate mutase: 101248497; 2,3-bisphosphoglycerate-dependent phosphoglycerate mutase: 101265096.

[Compounds on the reference map, across all species]
CO2; Ammonia; Pyruvate; Glycine; Glyoxylate; L-Aspartate; L-Serine; L-Tryptophan; L-Cysteine; Tetrahydrofolate; 2-Oxobutanoate; Choline; 5,10-Methylenetetrahydrofolate; Hydroxypyruvate; L-Threonine; 3-Phospho-D-glycerate; Sarcosine; D-Glycerate; L-Homoserine; Creatine; 5-Aminolevulinate; L-Aspartate 4-semialdehyde; Methylglyoxal; Betaine aldehyde; Guanidinoacetate; 2-Phospho-D-glycerate; Betaine; D-Serine; 1,3-Diaminopropane; O-Phospho-L-serine; N,N-Dimethylglycine; O-Phospho-L-homoserine; [Protein]-S8-aminomethyldihydrolipoyllysine; Aminoacetone; Lipoylprotein; L-Cystathionine; Phosphatidylserine; Dihydrolipoylprotein; 4-Phospho-L-aspartate; (R)-1-Aminopropan-2-ol; 3-Phosphonooxypyruvate; L-2,4-Diaminobutanoate; L-2-Amino-3-oxobutanoic acid; L-Allothreonine; Ectoine; N(gamma)-Acetyldiaminobutyrate; 5-Hydroxyectoine; N(alpha)-Acetyl-L-2,4-diaminobutyrate

The pathway described above: Glycine, serine and threonine metabolism - Solanum lycopersicum (tomato)
KEGG pathway sly00260
Class: Metabolism > Amino acid metabolism

Serine is derived from 3-phospho-D-glycerate, an intermediate of glycolysis, and glycine is derived from serine. Threonine is an essential amino acid, which animals cannot synthesize. In bacteria and plants, threonine is derived from aspartate.

[Modules complete in this genome]
  Serine biosynthesis, glycerate-3P => serine (M00020)
  Threonine biosynthesis, aspartate => homoserine => threonine (M00018)
  Betaine biosynthesis, choline => betaine (M00555)
  Glycine cleavage system (M00621)

[Related pathways]
  Glycolysis / Gluconeogenesis; Citrate cycle (TCA cycle); Purine metabolism; Alanine, aspartate and glutamate metabolism; Cysteine and methionine metabolism; Valine, leucine and isoleucine biosynthesis; Lysine biosynthesis; Arginine and proline metabolism; Cyanoamino acid metabolism; D-Amino acid metabolism; Glycerophospholipid metabolism; Sphingolipid metabolism; Pyruvate metabolism; Glyoxylate and dicarboxylate metabolism; Propanoate metabolism; Porphyrin metabolism; Sulfur metabolism

[References]
  Nishizuka Y et al. [Cellular Functions and Metabolic Maps] (In Japanese) Tokyo Kagaku Dojin (1997)
  Kuhlmann AU and Bremer E. Osmotically regulated synthesis of the compatible solute ectoine in Bacillus pasteurii and related Bacillus spp. Appl Environ Microbiol 68:772-83 (2002) doi:10.1128/AEM.68.2.772-783.2002
  Canovas D et al. Role of Ngamma-acetyldiaminobutyrate as an enzyme stabilizer and an intermediate in the biosynthesis of hydroxyectoine. Appl Environ Microbiol 65:3774-9 (1999) doi:10.1128/AEM.65.9.3774-3779.1999
  Bursy J et al. Osmotically induced synthesis of the compatible solute hydroxyectoine is mediated by an evolutionarily conserved ectoine hydroxylase. J Biol Chem 282:31147-55 (2007) doi:10.1074/jbc.M704023200
  Garcia-Estepa R et al. The ectD gene, which is involved in the synthesis of the compatible solute hydroxyectoine, is essential for thermoprotection of the halophilic bacterium Chromohalobacter salexigens. J Bacteriol 188:3774-84 (2006) doi:10.1128/JB.00136-06
  Arevalo-Rodriguez M et al. FKBP12 controls aspartate pathway flux in Saccharomyces cerevisiae to prevent toxic intermediate accumulation. Eukaryot Cell 3:1287-96 (2004) doi:10.1128/EC.3.5.1287-1296.2004
  Rees WD and Hay SM. The biosynthesis of threonine by mammalian cells: expression of a complete bacterial biosynthetic pathway in an animal cell. Biochem J 309 ( Pt 3):999-1007 (1995) PMID:7639721
  Jacques SL et al. Characterization of yeast homoserine dehydrogenase, an antifungal target: the invariant histidine 309 is important for enzyme integrity. Biochim Biophys Acta 1544:28-41 (2001) doi:10.1016/S0167-4838(00)00203-X
  Chen X et al. Production of the neuromodulator H2S by cystathionine beta-synthase via the condensation of cysteine and homocysteine. J Biol Chem 279:52082-6 (2004) doi:10.1074/jbc.C400481200
